L-ascorbate biosynthesis in Streptomyces acidicola

Class: Cofactor biosynthesis. Proteins placed by automatic annotation (unreviewed entries).

Other members. Genes: FPZ41_12690 (A0A5N8WPM0)
